Methylglyoxal Metabolism in Verrucomicrobium spinosum DSM 4136 JCM 18804
Subsystem of EMBL GEMs Verrucomicrobium spinosum DSM 4136 JCM 18804, a genome-scale metabolic model of Verrucomicrobium spinosum DSM 4136 JCM 18804. It holds 5 reactions and 7 genes.
The model file names no subsystems; reactions are grouped by the subsystem or pathway that their identifiers have in BiGG, VMH, KEGG or MetaCyc, so a group may be only a fragment of its pathway.

1. Lacaldehyde reductase (R-propane-1,2-diol forming) (LCARR), EC 1.1.1.77
   H+ + D-Lactaldehyde + NADH <-> (R)-Propane-1,2-diol + NAD+  (cytosol)

2. Methylglyoxal synthase (MGSA), EC 4.2.3.3
   Dihydroxyacetone phosphate -> Methylglyoxal + Phosphate  (cytosol)
   Genes: WP_009958282.1 or WP_009965119.1 (can also be spontaneous)

3. Aldose reductase (methylglyoxal) (ALR2), EC 1.1.1.-
   H+ + Methylglyoxal + NADPH -> Acetol + NADP+  (cytosol)
   Genes: WP_009957977.1 or WP_009963837.1 or WP_081452852.1

4. Lactoylglutathione lyase (LGTHL), EC 4.4.1.5
   Reduced glutathione + Methylglyoxal -> (R)-S-Lactoylglutathione  (cytosol)
   Genes: WP_009960011.1

5. Hydroxyacylglutathione hydrolase (GLYOX), EC 3.1.2.6
   H2O + (R)-S-Lactoylglutathione -> Reduced glutathione + H+ + D-Lactate  (cytosol)
   Genes: WP_009965284.1

Genes: WP_009957977.1, WP_009963837.1, WP_081452852.1, WP_009965284.1, WP_009960011.1, WP_009958282.1, WP_009965119.1